DTDP-L-rhamnose biosynthesis in Paraburkholderia phymatum STM815

Class: Carbohydrate biosynthesis. Proteins placed by automatic annotation (unreviewed entries).

Member: dTDP-4-dehydrorhamnose 3,5-epimerase (EC 5.1.3.13). Genes: Bphy_2317 (B2JFC4)
  dTDP-4-dehydro-6-deoxy-alpha-D-glucose = dTDP-4-dehydro-beta-L-rhamnose [RHEA:16969]
Member: dTDP-4-dehydrorhamnose reductase (EC 1.1.1.133). Genes: Bphy_1969 (B2JDI8), Bphy_2316 (B2JFC3)
  dTDP-beta-L-rhamnose + NADP(+) = dTDP-4-dehydro-beta-L-rhamnose + NADPH + H(+) [RHEA:21796]
